One subsystem of EMBL GEMs Clostridium josui JCM 17888, a genome-scale metabolic model of Clostridium josui JCM 17888: 107 reactions and 43 genes.
The model file names no subsystems; reactions are grouped by the subsystem or pathway that their identifiers have in BiGG, VMH, KEGG or MetaCyc, so a group may be only a fragment of its pathway.

- Acetoacetyl-ACP + H+ + NADPH ⇌ (3R)-3-Hydroxyacyl-[acyl-carrier protein] + NADP+ in the cytosol. 3-oxoacyl-[acyl-carrier-protein] reductase (n-C4:0) (EC 1.1.1.100), encoded by WP_024833308.1 or WP_024834481.1 or WP_024834646.1.
- (3R)-3-Hydroxyacyl-[acyl-carrier protein] → But-2-enoyl-[acyl-carrier protein] + H2O in the cytosol. 3-hydroxyacyl-[acyl-carrier-protein] dehydratase (n-C4:0) (EC 4.2.1.58), encoded by WP_024832404.1 or WP_024833306.1.
- But-2-enoyl-[acyl-carrier protein] + H+ + NADH → Butyryl-ACP (n-C4:0ACP) + NAD+ in the cytosol. Enoyl-[acyl-carrier-protein] reductase (NADH) (n-C4:0) (EC 2.3.1.-), no gene assigned.
- Butyryl-ACP (n-C4:0ACP) + H+ + Malonyl-[acyl-carrier protein] → 3-Oxohexanoyl-[acyl-carrier protein] + Acyl carrier protein + CO2 in the cytosol. 3-oxoacyl-[acyl-carrier-protein] synthase (n-C6:0) (EC 2.3.1.86), encoded by WP_024832092.1 or WP_024834484.1 or WP_024834486.1 or WP_024834505.1 or WP_024834644.1 or WP_034848380.1 or WP_081741760.1.
- 3-Oxohexanoyl-[acyl-carrier protein] + H+ + NADPH ⇌ (R)-3-Hydroxyhexanoyl-[acyl-carrier protein] + NADP+ in the cytosol. 3-oxoacyl-[acyl-carrier-protein] reductase (n-C6:0) (EC 2.3.1.86), encoded by WP_024833308.1 or WP_024834481.1 or WP_024834646.1.
- (R)-3-Hydroxyhexanoyl-[acyl-carrier protein] → H2O + Trans-Hex-2-enoyl-[acyl-carrier protein] in the cytosol. 3-hydroxyacyl-[acyl-carrier-protein] dehydratase (n-C6:0) (EC 4.2.1.59), encoded by WP_024832404.1 or WP_024833306.1.
- H+ + NADH + Trans-Hex-2-enoyl-[acyl-carrier protein] → Hexanoyl-ACP (n-C6:0ACP) + NAD+ in the cytosol. Enoyl-[acyl-carrier-protein] reductase (NADH) (n-C6:0) (EC 2.3.1.-), no gene assigned.
- H+ + Hexanoyl-ACP (n-C6:0ACP) + Malonyl-[acyl-carrier protein] → 3-Oxooctanoyl-[acyl-carrier protein] + Acyl carrier protein + CO2 in the cytosol. 3-oxoacyl-[acyl-carrier-protein] synthase (n-C8:0) (EC 2.3.1.86), encoded by WP_024832092.1 or WP_024834484.1 or WP_024834486.1 or WP_024834505.1 or WP_024834644.1 or WP_034848380.1 or WP_081741760.1.
- 3-Oxooctanoyl-[acyl-carrier protein] + H+ + NADPH ⇌ (R)-3-Hydroxyoctanoyl-[acyl-carrier protein] + NADP+ in the cytosol. 3-oxoacyl-[acyl-carrier-protein] reductase (n-C8:0) (EC 2.3.1.86), encoded by WP_024833308.1 or WP_024834481.1 or WP_024834646.1.
- (R)-3-Hydroxyoctanoyl-[acyl-carrier protein] → H2O + Trans-Oct-2-enoyl-[acyl-carrier protein] in the cytosol. 3-hydroxyacyl-[acyl-carrier-protein] dehydratase (n-C8:0) (EC 4.2.1.59), encoded by WP_024832404.1 or WP_024833306.1.
- H+ + NADH + Trans-Oct-2-enoyl-[acyl-carrier protein] → NAD+ + Octanoyl-ACP (n-C8:0ACP) in the cytosol. Enoyl-[acyl-carrier-protein] reductase (NADH) (n-C8:0) (EC 2.3.1.-), no gene assigned.
- H+ + Malonyl-[acyl-carrier protein] + Octanoyl-ACP (n-C8:0ACP) → 3-Oxodecanoyl-[acyl-carrier protein] + Acyl carrier protein + CO2 in the cytosol. 3-oxoacyl-[acyl-carrier-protein] synthase (n-C10:0) (EC 2.3.1.86), encoded by WP_024832092.1 or WP_024834484.1 or WP_024834486.1 or WP_024834505.1 or WP_024834644.1 or WP_034848380.1 or WP_081741760.1.
- 3-Oxodecanoyl-[acyl-carrier protein] + H+ + NADPH ⇌ (R)-3-Hydroxydecanoyl-[acyl-carrier protein] + NADP+ in the cytosol. 3-oxoacyl-[acyl-carrier-protein] reductase (n-C10:0) (EC 2.3.1.86), encoded by WP_024833308.1 or WP_024834481.1 or WP_024834646.1.
- (R)-3-Hydroxydecanoyl-[acyl-carrier protein] → H2O + Trans-Dec-2-enoyl-[acyl-carrier protein] in the cytosol. 3-hydroxyacyl-[acyl-carrier-protein] dehydratase (n-C10:0) (EC 4.2.1.59), encoded by WP_024832404.1 or WP_024833306.1.
- Trans-Dec-2-enoyl-[acyl-carrier protein] ⇌ Cis-dec-3-enoyl-[acyl-carrier protein] (n-C10:1) in the cytosol. Trans-2-decenoyl-ACP isomerase, encoded by WP_024833306.1.
- Cis-dec-3-enoyl-[acyl-carrier protein] (n-C10:1) + H+ + Malonyl-[acyl-carrier protein] → 3-oxo-cis-dodec-5-enoyl-[acyl-carrier protein] + Acyl carrier protein + CO2 in the cytosol. 3-oxoacyl-[acyl-carrier-protein] synthase (n-C12:1) (EC 2.3.1.41), encoded by WP_024832092.1 or WP_024834484.1 or WP_024834644.1 or WP_034848380.1 or WP_081741760.1.
- 3-oxo-cis-dodec-5-enoyl-[acyl-carrier protein] + H+ + NADPH → (R)-3-hydroxy-cis-dodec-5-enoyl-[acyl-carrier protein] + NADP+ in the cytosol. 3-oxoacyl-[acyl-carrier-protein] reductase (n-C12:1) (EC 1.1.1.100), encoded by WP_024833308.1 or WP_024834481.1 or WP_024834646.1.
- (R)-3-hydroxy-cis-dodec-5-enoyl-[acyl-carrier protein] → H2O + Trans-3-cis-5-dodecenoyl-[acyl-carrier protein] in the cytosol. 3-hydroxyacyl-[acyl-carrier-protein] dehydratase (n-C12:1) (EC 4.2.1.61), encoded by WP_024832404.1 or WP_024833306.1.
- H+ + NADH + Trans-3-cis-5-dodecenoyl-[acyl-carrier protein] → Cis-dodec-5-enoyl-[acyl-carrier protein] (n-C12:1) + NAD+ in the cytosol. Enoyl-[acyl-carrier-protein] reductase (NADH) (n-C12:1) (EC 1.3.1.9), no gene assigned.
- Cis-dodec-5-enoyl-[acyl-carrier protein] (n-C12:1) + H+ + Malonyl-[acyl-carrier protein] → 3-oxo-cis-myristol-7-eoyl-[acyl-carrier protein] + Acyl carrier protein + CO2 in the cytosol. 3-oxoacyl-[acyl-carrier-protein] synthase (n-C14:1) (EC 2.3.1.41), encoded by WP_024832092.1 or WP_024834484.1 or WP_024834644.1 or WP_034848380.1 or WP_081741760.1.
- 3-oxo-cis-myristol-7-eoyl-[acyl-carrier protein] + H+ + NADPH → (R)-3-hydroxy-cis-myristol-7-eoyl-[acyl-carrier protein] + NADP+ in the cytosol. 3-oxoacyl-[acyl-carrier-protein] reductase (n-C14:1) (EC 1.1.1.100), encoded by WP_024833308.1 or WP_024834481.1 or WP_024834646.1.
- (R)-3-hydroxy-cis-myristol-7-eoyl-[acyl-carrier protein] → H2O + Trans-3-cis-7-myristoleoyl-[acyl-carrier protein] in the cytosol. 3-hydroxyacyl-[acyl-carrier-protein] dehydratase (n-C14:1) (EC 4.2.1.61), encoded by WP_024832404.1 or WP_024833306.1.
- H+ + NADH + Trans-3-cis-7-myristoleoyl-[acyl-carrier protein] → NAD+ + Cis-tetradec-7-enoyl-[acyl-carrier protein] (n-C14:1) in the cytosol. Enoyl-[acyl-carrier-protein] reductase (NADH) (n-C14:1) (EC 1.3.1.9), no gene assigned.
- H+ + Malonyl-[acyl-carrier protein] + Cis-tetradec-7-enoyl-[acyl-carrier protein] (n-C14:1) → 3-oxo-cis-palm-9-eoyl-[acyl-carrier protein] + Acyl carrier protein + CO2 in the cytosol. 3-oxoacyl-[acyl-carrier-protein] synthase (n-C16:1) (EC 2.3.1.41), encoded by WP_024832092.1 or WP_024834484.1 or WP_024834644.1 or WP_034848380.1 or WP_081741760.1.
- 3-oxo-cis-palm-9-eoyl-[acyl-carrier protein] + H+ + NADPH → (R)-3-hydroxy-cis-palm-9-eoyl-[acyl-carrier protein] + NADP+ in the cytosol. 3-oxoacyl-[acyl-carrier-protein] reductase (n-C16:1) (EC 1.1.1.100), encoded by WP_024833308.1 or WP_024834481.1 or WP_024834646.1.
- (R)-3-hydroxy-cis-palm-9-eoyl-[acyl-carrier protein] → H2O + Trans-3-cis-9-palmitoleoyl-[acyl-carrier protein] in the cytosol. 3-hydroxyacyl-[acyl-carrier-protein] dehydratase (n-C16:1) (EC 4.2.1.61), encoded by WP_024832404.1 or WP_024833306.1.
- H+ + NADH + Trans-3-cis-9-palmitoleoyl-[acyl-carrier protein] → Cis-hexadec-9-enoyl-[acyl-carrier protein] (n-C16:1) + NAD+ in the cytosol. Enoyl-[acyl-carrier-protein] reductase (NADH) (n-C16:1) (EC 1.3.1.9), no gene assigned.
- H+ + Cis-hexadec-9-enoyl-[acyl-carrier protein] (n-C16:1) + Malonyl-[acyl-carrier protein] → 3-oxo-cis-vacc-11-enoyl-[acyl-carrier protein] + Acyl carrier protein + CO2 in the cytosol. 3-oxoacyl-[acyl-carrier-protein] synthase (n-C18:1) (EC 2.3.1.179), encoded by WP_024834484.1 or WP_024834486.1 or WP_024834644.1 or WP_034848380.1 or WP_081741760.1.
- 3-oxo-cis-vacc-11-enoyl-[acyl-carrier protein] + H+ + NADPH → (R)-3-hydroxy-cis-vacc-11-enoyl-[acyl-carrier protein] + NADP+ in the cytosol. 3-oxoacyl-[acyl-carrier-protein] reductase (n-C18:1) (EC 1.1.1.100), encoded by WP_024833308.1 or WP_024834481.1 or WP_024834646.1.
- (R)-3-hydroxy-cis-vacc-11-enoyl-[acyl-carrier protein] → H2O + Trans-3-cis-11-vacceoyl-[acyl-carrier protein] in the cytosol. 3-hydroxyacyl-[acyl-carrier-protein] dehydratase (n-C18:1) (EC 4.2.1.61), encoded by WP_024832404.1 or WP_024833306.1.
- H+ + NADH + Trans-3-cis-11-vacceoyl-[acyl-carrier protein] → NAD+ + Cis-octadec-11-enoyl-[acyl-carrier protein] (n-C18:1) in the cytosol. Enoyl-[acyl-carrier-protein] reductase (NADH) (n-C18:1) (EC 1.3.1.9), no gene assigned.
- Acyl carrier protein + ATP + Tetradecanoate (n-C14:0) → AMP + Myristoyl-ACP (n-C14:0ACP) + Diphosphate in the cytosol. Acyl-[acyl-carrier-protein] synthetase (n-C14:0) (EC 6.2.1.20), encoded by WP_024833219.1.
- H+ + Malonyl-[acyl-carrier protein] + Myristoyl-ACP (n-C14:0ACP) → 3-Oxohexadecanoyl-[acyl-carrier protein] + Acyl carrier protein + CO2 in the cytosol. 3-oxoacyl-[acyl-carrier-protein] synthase (n-C16:0) (EC 2.3.1.86), encoded by WP_024832092.1 or WP_024834484.1 or WP_024834486.1 or WP_024834505.1 or WP_024834644.1 or WP_034848380.1 or WP_081741760.1.
- 3-Oxohexadecanoyl-[acyl-carrier protein] + H+ + NADPH ⇌ R-3-hydroxypalmitoyl-[acyl-carrier protein] + NADP+ in the cytosol. 3-oxoacyl-[acyl-carrier-protein] reductase (n-C16:0) (EC 2.3.1.86), encoded by WP_024833308.1 or WP_024834481.1 or WP_024834646.1.
- R-3-hydroxypalmitoyl-[acyl-carrier protein] → H2O + Trans-Hexadec-2-enoyl-[acyl-carrier protein] in the cytosol. 3-hydroxyacyl-[acyl-carrier-protein] dehydratase (n-C16:0) (EC 4.2.1.59), encoded by WP_024832404.1 or WP_024833306.1.
- H+ + NADPH + Trans-Hexadec-2-enoyl-[acyl-carrier protein] → NADP+ + Palmitoyl-ACP (n-C16:0ACP) in the cytosol. Enoyl-[acyl-carrier-protein] reductase (NADPH) (n-C16:0) (EC 1.3.1.10), no gene assigned.
- H+ + Malonyl-[acyl-carrier protein] + Palmitoyl-ACP (n-C16:0ACP) → 3-Oxooctadecanoyl-[acyl-carrier protein] + Acyl carrier protein + CO2 in the cytosol. 3-oxoacyl-[acyl-carrier-protein] synthase (n-C18:0) (EC 2.3.1.41), encoded by WP_024832092.1 or WP_024834484.1 or WP_024834486.1 or WP_024834644.1 or WP_034848380.1 or WP_081741760.1.
- 3-Oxooctadecanoyl-[acyl-carrier protein] + H+ + NADPH ⇌ (R)-3-Hydroxyoctadecanoyl-[acyl-carrier protein] + NADP+ in the cytosol. 3-oxoacyl-[acyl-carrier-protein] reductase (n-C18:0) (EC 1.1.1.100), encoded by WP_024833308.1 or WP_024834481.1 or WP_024834646.1.
- (R)-3-Hydroxyoctadecanoyl-[acyl-carrier protein] → H2O + Trans-octadec-2-enoyl-[acyl-carrier protein] in the cytosol. 3-hydroxyacyl-[acyl-carrier-protein] dehydratase (n-C18:0) (EC 4.2.1.61), encoded by WP_024832404.1 or WP_024833306.1.
- H+ + NADH + Trans-octadec-2-enoyl-[acyl-carrier protein] → NAD+ + Octadecanoyl-ACP (n-C18:0ACP) in the cytosol. Enoyl-[acyl-carrier-protein] reductase (NADH) (n-C18:0) (EC 1.3.1.9), no gene assigned.
- Acyl carrier protein + ATP + Tetradecenoate (n-C14:1) → AMP + Diphosphate + Cis-tetradec-7-enoyl-[acyl-carrier protein] (n-C14:1) in the cytosol. Acyl-[acyl-carrier-protein] synthetase  (n-C14:1) (EC 6.2.1.20), encoded by WP_024833219.1.
- Acyl carrier protein + ATP + Hexadecanoate (n-C16:0) → AMP + Palmitoyl-ACP (n-C16:0ACP) + Diphosphate in the cytosol. Acyl-[acyl-carrier-protein] synthetase  (n-C16:0) (EC 6.2.1.20), encoded by WP_024833219.1.
- Acyl carrier protein + ATP + Hexadecenoate (n-C16:1) → AMP + Cis-hexadec-9-enoyl-[acyl-carrier protein] (n-C16:1) + Diphosphate in the cytosol. Acyl-[acyl-carrier-protein] synthetase  (n-C16:1), encoded by WP_024833219.1.
- Acyl carrier protein + ATP + Octadecenoate (n-C18:1) → AMP + Cis-octadec-11-enoyl-[acyl-carrier protein] (n-C18:1) + Diphosphate in the cytosol. Acyl-[acyl-carrier-protein] synthetase  (n-C18:1), encoded by WP_024833219.1.
- Acyl carrier protein + ATP + Octadecanoate (n-C18:0) → AMP + Octadecanoyl-ACP (n-C18:0ACP) + Diphosphate in the cytosol. Acyl-[acyl-carrier-protein] synthetase  (n-C18:0) (EC 6.2.1.20), encoded by WP_024833219.1.
- Acyl carrier protein + ATP + Dodecanoate (n-C12:0) → AMP + Dodecanoyl-ACP (n-C12:0ACP) + Diphosphate in the cytosol. Acyl-[acyl-carrier-protein] synthetase  (n-C12:0) (EC 6.2.1.), encoded by WP_024833219.1.
- Dodecanoyl-ACP (n-C12:0ACP) + H+ + Malonyl-[acyl-carrier protein] → 3-Oxotetradecanoyl-[acyl-carrier protein] + Acyl carrier protein + CO2 in the cytosol. 3-oxoacyl-[acyl-carrier-protein] synthase (n-C14:0) (EC 2.3.1.86), encoded by WP_024832092.1 or WP_024834484.1 or WP_024834486.1 or WP_024834505.1 or WP_024834644.1 or WP_034848380.1 or WP_081741760.1.
- 3-Oxotetradecanoyl-[acyl-carrier protein] + H+ + NADPH ⇌ (R)-3-Hydroxytetradecanoyl-[acyl-carrier protein] + NADP+ in the cytosol. 3-oxoacyl-[acyl-carrier-protein] reductase (n-C14:0) (EC 2.3.1.86), encoded by WP_024833308.1 or WP_024834481.1 or WP_024834646.1.
- (R)-3-Hydroxytetradecanoyl-[acyl-carrier protein] → H2O + Trans-Tetradec-2-enoyl-[acyl-carrier protein] in the cytosol. 3-hydroxyacyl-[acyl-carrier-protein] dehydratase (n-C14:0) (EC 4.2.1.59), encoded by WP_024832404.1 or WP_024833306.1.
- H+ + NADH + Trans-Tetradec-2-enoyl-[acyl-carrier protein] → Myristoyl-ACP (n-C14:0ACP) + NAD+ in the cytosol. Enoyl-[acyl-carrier-protein] reductase (NADH) (n-C14:0) (EC 2.3.1.-), no gene assigned.
- Acyl carrier protein + ATP + Decanoate (n-C10:0) → AMP + Decanoyl-ACP (n-C10:0ACP) + Diphosphate in the cytosol. Acyl-[acyl-carrier-protein] synthetase  (n-C10:0) (EC 6.2.1.20), encoded by WP_024833219.1.
- Decanoyl-ACP (n-C10:0ACP) + H+ + Malonyl-[acyl-carrier protein] → 3-Oxododecanoyl-[acyl-carrier protein] + Acyl carrier protein + CO2 in the cytosol. 3-oxoacyl-[acyl-carrier-protein] synthase (n-C12:0) (EC 2.3.1.86), encoded by WP_024832092.1 or WP_024834484.1 or WP_024834486.1 or WP_024834505.1 or WP_024834644.1 or WP_034848380.1 or WP_081741760.1.
- 3-Oxododecanoyl-[acyl-carrier protein] + H+ + NADPH ⇌ (R)-3-Hydroxydodecanoyl-[acyl-carrier protein] + NADP+ in the cytosol. 3-oxoacyl-[acyl-carrier-protein] reductase (n-C12:0) (EC 2.3.1.86), encoded by WP_024833308.1 or WP_024834481.1 or WP_024834646.1.
- (R)-3-Hydroxydodecanoyl-[acyl-carrier protein] → H2O + Trans-Dodec-2-enoyl-[acyl-carrier protein] in the cytosol. 3-hydroxyacyl-[acyl-carrier-protein] dehydratase (n-C12:0) (EC 4.2.1.59), encoded by WP_024832404.1 or WP_024833306.1.
- H+ + NADPH + Trans-Dodec-2-enoyl-[acyl-carrier protein] → Dodecanoyl-ACP (n-C12:0ACP) + NADP+ in the cytosol. Enoyl-[acyl-carrier-protein] reductase (NADPH) (n-C12:0) (EC 2.3.1.86), no gene assigned.
- Acyl carrier protein + ATP + Octanoate (n-C8:0) → AMP + Octanoyl-ACP (n-C8:0ACP) + Diphosphate in the cytosol. Acyl-[acyl-carrier-protein] synthetase  (n-C8:0) (EC 6.2.1.), encoded by WP_024833219.1.
- H2O + Octanoyl-ACP (n-C8:0ACP) → Acyl carrier protein + H+ + Octanoate (n-C8:0) in the cytosol. Fatty-acyl-ACP hydrolase (EC 3.1.2.21), no gene assigned.
- 2 D-Alanine + ATP ⇌ ADP + D-Alanyl-D-alanine + H+ + Phosphate in the cytosol. D-alanine-D-alanine ligase (reversible) (EC 6.3.2.4), encoded by WP_024832979.1.
- D-Alanyl-D-alanine + ATP + UDP-N-acetylmuramoyl-L-alanyl-D-gamma-glutamyl-meso-2,6-diaminopimelate → ADP + H+ + Phosphate + UDP-N-acetylmuramoyl-L-alanyl-D-glutamyl-meso-2,6-diaminopimeloyl-D-alanyl-D-alanine in the cytosol. UDP-N-acetylmuramoyl-L-alanyl-D-glutamyl-meso-2,6-diaminopimeloyl-D-alanyl-D-alanine synthetase (EC 6.3.2.10), encoded by WP_024833937.1.
- Undecaprenyl phosphate + UDP-N-acetylmuramoyl-L-alanyl-D-glutamyl-meso-2,6-diaminopimeloyl-D-alanyl-D-alanine → Undecaprenyl-diphospho-N-acetylmuramoyl-L-alanyl-D-glutamyl-meso-2,6-diaminopimeloyl-D-alanyl-D-alanine + UMP in the cytosol. Phospho-N-acetylmuramoyl-pentapeptide-transferase (meso-2,6-diaminopimelate) (EC 2.7.8.13), encoded by WP_024833938.1.
- UDP-N-acetyl-D-glucosamine + Undecaprenyl-diphospho-N-acetylmuramoyl-L-alanyl-D-glutamyl-meso-2,6-diaminopimeloyl-D-alanyl-D-alanine → H+ + Undecaprenyl-diphospho-N-acetylmuramoyl-(N-acetylglucosamine)-L-ala-D-glu-meso-2,6-diaminopimeloyl-D-ala-D-ala + UDP in the cytosol. UDP-N-acetylglucosamine-N-acetylmuramyl-(pentapeptide)pyrophosphoryl-undecaprenol N-acetylglucosamine transferase (EC 2.4.1.227), encoded by WP_024832727.1 or WP_024833940.1.
- Undecaprenyl-diphospho-N-acetylmuramoyl-(N-acetylglucosamine)-L-ala-D-glu-meso-2,6-diaminopimeloyl-D-ala-D-ala [cytosol] ⇌ Undecaprenyl-diphospho-N-acetylmuramoyl-(N-acetylglucosamine)-L-ala-D-glu-meso-2,6-diaminopimeloyl-D-ala-D-ala [extracellular space]. PBP substrate translocator, encoded by WP_024834749.1.
- Two linked disacharide pentapeptide murein units (uncrosslinked, middle of chain) + Undecaprenyl-diphospho-N-acetylmuramoyl-(N-acetylglucosamine)-L-ala-D-glu-meso-2,6-diaminopimeloyl-D-ala-D-ala → H+ + Three linked disacharide pentapeptide murein units (uncrosslinked, middle of chain) + Undecaprenyl diphosphate in the extracellular space. Murein polymerizing transglycosylase 2 (three linked units), encoded by WP_024832255.1.
- Three linked disacharide pentapeptide murein units (uncrosslinked, middle of chain) → 2 D-Alanine + Three disacharide linked murein units (pentapeptide crosslinked tetrapeptide (A2pm->D-ala) tetrapeptide corsslinked tetrapeptide (A2pm->D-ala)) (middle of chain) in the extracellular space. Murein crosslinking transpeptidase 1A:(A2pm->D-ala) (periplasm), encoded by WP_024832255.1.
- H2O + Three disacharide linked murein units (pentapeptide crosslinked tetrapeptide (A2pm->D-ala) tetrapeptide corsslinked tetrapeptide (A2pm->D-ala)) (middle of chain) → D-Alanine + Three disacharide linked murein units (tetrapeptide crosslinked tetrapeptide (A2pm->D-ala) & tetrapeptide corsslinked tetrapeptide (A2pm->D-ala)) (middle of chain) in the extracellular space. Murein D,D-carboxypeptidase (murein5px4px4p) (periplasm) (EC 3.4.16.4), encoded by WP_024834319.1.
- H2O + Undecaprenyl diphosphate → H+ + Phosphate + Undecaprenyl phosphate in the extracellular space. Undecaprenyl-diphosphatase (periplasm), encoded by WP_024833399.1.
- 2 Undecaprenyl-diphospho-N-acetylmuramoyl-(N-acetylglucosamine)-L-ala-D-glu-meso-2,6-diaminopimeloyl-D-ala-D-ala → 2 H+ + Two linked disacharide pentapeptide murein units (uncrosslinked, middle of chain) + 2 Undecaprenyl diphosphate in the extracellular space. Murein polymerizing transglycosylase, encoded by WP_024832255.1.
- Two linked disacharide pentapeptide murein units (uncrosslinked, middle of chain) → D-Alanine + Two disacharide linked murein units, pentapeptide crosslinked tetrapeptide (A2pm->D-ala) (middle of chain) in the extracellular space. Murein crosslinking transpeptidase 1A:(A2pm->D-ala) (periplasm), encoded by WP_024832255.1.
- H2O + Two disacharide linked murein units, pentapeptide crosslinked tetrapeptide (A2pm->D-ala) (middle of chain) → D-Alanine + Two disacharide linked murein units, tetrapeptide corsslinked tetrapeptide (A2pm->D-ala) (middle of chain) in the extracellular space. Murein D,D-carboxypeptidase (murein5px4p) (periplasm) (EC 3.4.16.4), encoded by WP_024834319.1.
- Two linked disacharide pentapeptide murein units (uncrosslinked, middle of chain) → D-Alanyl-D-alanine + Two disacharide linked murein units, pentapeptide corsslinked tripeptide (A2pm->A2pm) (middle of chain) in the extracellular space. Murein crosslinking transpeptidase 1B:(A2pm->A2pm) (periplasm), encoded by WP_024832255.1.
- H2O + Two linked disacharide pentapeptide murein units (uncrosslinked, middle of chain) → D-Alanine + Two linked disacharide pentapeptide and tetrapeptide murein units (uncrosslinked, middle of chain) in the extracellular space. Murein D,D-carboxypeptidase (murein5p5p) (periplasm) (EC 3.4.16.4), encoded by WP_024834319.1.
- H2O + Two linked disacharide pentapeptide and tetrapeptide murein units (uncrosslinked, middle of chain) → D-Alanine + Two linked disacharide tetrapeptide murein units (uncrosslinked, middle of chain) in the extracellular space. Murein D,D-carboxypeptidase (murein5p4p) (periplasm) (EC 3.4.16.4), encoded by WP_024834319.1.
- ATP [cytosol] + CoA [cytosol] + Decanoate (n-C10:0) [periplasm] + H+ [periplasm] → AMP [cytosol] + Decanoyl-CoA (n-C10:0CoA) [cytosol] + H+ [cytosol] + Diphosphate [cytosol]. Fatty-acid-CoA ligase (decanoate transport via vectoral Co-A coupling), encoded by WP_024831866.1 or WP_024834207.1.
- Decanoyl-CoA (n-C10:0CoA) + H2O → CoA + Decanoate (n-C10:0) + H+ in the cytosol. Fatty-acid-CoA thioesterase (decanoate) (EC 3.1.2.2), no gene assigned.
- ATP [cytosol] + CoA [cytosol] + Dodecanoate (n-C12:0) [periplasm] + H+ [periplasm] → AMP [cytosol] + Dodecanoyl-CoA (n-C12:0CoA) [cytosol] + H+ [cytosol] + Diphosphate [cytosol]. Fatty-acid-CoA ligase (dodecanoate transport via vectoral Co-A coupling), encoded by WP_024831866.1 or WP_024834207.1.
- ATP [cytosol] + CoA [cytosol] + H+ [periplasm] + Tetradecanoate (n-C14:0) [periplasm] → AMP [cytosol] + H+ [cytosol] + Diphosphate [cytosol] + Tetradecanoyl-CoA (n-C14:0CoA) [cytosol]. Fatty-acid-CoA ligase (tetradecanoate transport via vectoral Co-A coupling), encoded by WP_024831866.1 or WP_024834207.1.
- H2O + Tetradecanoyl-CoA (n-C14:0CoA) → CoA + H+ + Tetradecanoate (n-C14:0) in the cytosol. Fatty-acid-CoA thioesterase (tetradecanoate) (EC 3.1.2.2), encoded by WP_024834199.1.
- ATP [cytosol] + CoA [cytosol] + H+ [periplasm] + Tetradecenoate (n-C14:1) [periplasm] → AMP [cytosol] + H+ [cytosol] + Diphosphate [cytosol] + Tetradecenoyl-CoA (n-C14:1CoA) [cytosol]. Fatty-acid-CoA ligase (tetradecenoate transport via vectoral Co-A coupling), encoded by WP_024831866.1 or WP_024834207.1.
- H2O + Tetradecenoyl-CoA (n-C14:1CoA) → CoA + H+ + Tetradecenoate (n-C14:1) in the cytosol. Fatty-acid-CoA thioesterase (tetradecenoate), no gene assigned.
- ATP [cytosol] + CoA [cytosol] + H+ [periplasm] + Hexadecanoate (n-C16:0) [periplasm] → AMP [cytosol] + H+ [cytosol] + Palmitoyl-CoA (n-C16:0CoA) [cytosol] + Diphosphate [cytosol]. Fatty-acid-CoA ligase (hexadecanoate transport via vectoral Co-A coupling), encoded by WP_024831866.1 or WP_024834207.1.
- H2O + Palmitoyl-CoA (n-C16:0CoA) → CoA + H+ + Hexadecanoate (n-C16:0) in the cytosol. Fatty-acid-CoA thioesterase (hexadecanoate) (EC 3.1.2.22), encoded by WP_024834199.1.
- ATP [cytosol] + CoA [cytosol] + H+ [periplasm] + Hexadecenoate (n-C16:1) [periplasm] → AMP [cytosol] + H+ [cytosol] + Hexadecenoyl-CoA (n-C16:1CoA) [cytosol] + Diphosphate [cytosol]. Fatty-acid-CoA ligase (hexadecenoate transport via vectoral Co-A coupling), encoded by WP_024831866.1 or WP_024834207.1.
- H2O + Hexadecenoyl-CoA (n-C16:1CoA) → CoA + H+ + Hexadecenoate (n-C16:1) in the cytosol. Fatty-acid-CoA thioesterase (hexadecenoate), encoded by WP_024834199.1.
- ATP [cytosol] + CoA [cytosol] + H+ [periplasm] + Octadecanoate (n-C18:0) [periplasm] → AMP [cytosol] + H+ [cytosol] + Diphosphate [cytosol] + Stearoyl-CoA (n-C18:0CoA) [cytosol]. Fatty-acid-CoA ligase (octadecanoate transport via vectoral Co-A coupling), encoded by WP_024831866.1 or WP_024834207.1.
- H2O + Stearoyl-CoA (n-C18:0CoA) → CoA + H+ + Octadecanoate (n-C18:0) in the cytosol. Fatty-acid-CoA thioesterase (octadecanoate) (EC 3.1.2.2), no gene assigned.
- ATP [cytosol] + CoA [cytosol] + H+ [periplasm] + Octadecenoate (n-C18:1) [periplasm] → AMP [cytosol] + H+ [cytosol] + Octadecenoyl-CoA (n-C18:1CoA) [cytosol] + Diphosphate [cytosol]. Fatty-acid-CoA ligase (octadecenoate transport via vectoral Co-A coupling), encoded by WP_024831866.1 or WP_024834207.1.
- ATP [cytosol] + CoA [cytosol] + H+ [periplasm] + Hexanoate (n-C6:0) [periplasm] → AMP [cytosol] + H+ [cytosol] + Hexanoyl-CoA (n-C6:0CoA) [cytosol] + Diphosphate [cytosol]. Fatty-acid-CoA ligase (hexanoate transport via vectoral Co-A coupling), encoded by WP_024831866.1 or WP_024834207.1.
- ATP [cytosol] + CoA [cytosol] + H+ [periplasm] + Octanoate (n-C8:0) [periplasm] → AMP [cytosol] + H+ [cytosol] + Octanoyl-CoA (n-C8:0CoA) [cytosol] + Diphosphate [cytosol]. Fatty-acid-CoA ligase (octanoate transport via vectoral Co-A coupling), encoded by WP_024831866.1 or WP_024834207.1.
- H2O + Octanoyl-CoA (n-C8:0CoA) → CoA + H+ + Octanoate (n-C8:0) in the cytosol. Fatty-acid-CoA thioesterase (octanoate), no gene assigned.
- Acetyl-CoA + D-Glucosamine 1-phosphate → N-Acetyl-D-glucosamine 1-phosphate + CoA + H+ in the cytosol. Glucosamine-1-phosphate N-acetyltransferase (EC 2.3.1.157), encoded by WP_024832400.1.
- N-Acetyl-D-glucosamine 1-phosphate + H+ + UTP → Diphosphate + UDP-N-acetyl-D-glucosamine in the cytosol. UDP-N-acetylglucosamine diphosphorylase (EC 2.7.7.23), encoded by WP_024832400.1.
- Phosphoenolpyruvate + UDP-N-acetyl-D-glucosamine → Phosphate + UDP-N-acetyl-3-O-(1-carboxyvinyl)-D-glucosamine in the cytosol. UDP-N-acetylglucosamine 1-carboxyvinyltransferase (EC 2.5.1.7), encoded by WP_024831405.1 or WP_024832581.1 or WP_024832976.1 or WP_051461007.1.
- H+ + NADPH + UDP-N-acetyl-3-O-(1-carboxyvinyl)-D-glucosamine → NADP+ + UDP-N-acetylmuramate in the cytosol. UDP-N-acetylenolpyruvoylglucosamine reductase (EC 1.3.1.98), encoded by WP_034847529.1.
- L-Alanine + ATP + UDP-N-acetylmuramate → ADP + H+ + Phosphate + UDP-N-acetylmuramoyl-L-alanine in the cytosol. UDP-N-acetylmuramoyl-L-alanine synthetase (EC 6.3.2.8), encoded by WP_024832403.1.
- ATP + D-Glutamate + UDP-N-acetylmuramoyl-L-alanine → ADP + H+ + Phosphate + UDP-N-acetylmuramoyl-L-alanyl-D-glutamate in the cytosol. UDP-N-acetylmuramoyl-L-alanyl-D-glutamate synthetase (EC 6.3.2.9), encoded by WP_024834340.1.
- Meso-2,6-Diaminoheptanedioate + ATP + UDP-N-acetylmuramoyl-L-alanyl-D-glutamate → ADP + H+ + Phosphate + UDP-N-acetylmuramoyl-L-alanyl-D-gamma-glutamyl-meso-2,6-diaminopimelate in the cytosol. UDP-N-acetylmuramoyl-L-alanyl-D-glutamyl-meso-2,6-diaminopimelate synthetase (EC 6.3.2.13), encoded by WP_024831395.1 or WP_024833936.1.
- D-Glucose 1-phosphate + H+ + UTP → Diphosphate + UDPglucose in the cytosol. UTP-glucose-1-phosphate uridylyltransferase (irreversible) (EC 2.7.7.9), encoded by WP_024832599.1.
- H2O + 2 NAD+ + UDPglucose → 3 H+ + 2 NADH + UDP-D-glucuronate in the cytosol. UDPglucose 6-dehydrogenase (EC 1.1.1.22), encoded by WP_024831337.1 or WP_024834458.1.
- D-Fructose 6-phosphate + L-Glutamine → D-Glucosamine 6-phosphate + L-Glutamate in the cytosol. Glutamine-fructose-6-phosphate transaminase (EC 2.6.1.16), encoded by WP_024833458.1.
- D-Glucosamine 1-phosphate ⇌ D-Glucosamine 6-phosphate in the cytosol. Phosphoglucosamine mutase (EC 5.4.2.10), encoded by WP_024833457.1.
- D-Glutamate ⇌ L-Glutamate in the cytosol. Glutamate racemase (EC 5.1.1.3), encoded by WP_024832594.1.
- H2O + Two linked disacharide pentapeptide and tripeptide murein units (uncrosslinked, middle of chain) → D-Alanine + Two linked disacharide tetrapeptide and tripeptide murein units (uncrosslinked, middle of chain) in the extracellular space. Murein D,D-carboxypeptidase (murein5p3p) (periplasm) (EC 3.4.16.4), encoded by WP_024834319.1.
- H2O + 1D-myo-Inositol 1-phosphate → Myo-Inositol + Phosphate in the cytosol. Myo-inositol 1-phosphatase (EC 3.1.3.25), encoded by WP_024831865.1.
- H2O + Undecaprenyl diphosphate → H+ + Phosphate + Undecaprenyl phosphate in the cytosol. Undecaprenyl-diphosphatase, encoded by WP_024833399.1.
- GDP-D-mannose + H2O → GDP + H+ + D-Mannose in the cytosol. GDP-mannose mannosyl hydrolase, no gene assigned.
- GDP-D-mannose + H2O → GMP + 2 H+ + D-Mannose 1-phosphate in the cytosol. GDP-mannose phyrophosphatase (EC 3.6.1.21), no gene assigned.
- GDP + H+ + D-Mannose 1-phosphate → GDP-D-mannose + Phosphate in the cytosol. Mannose-1-phosphate guanylyltransferase (GDP) (EC 2.7.7.22), encoded by WP_024832653.1.

Genes: WP_024832404.1, WP_024833306.1, WP_024833308.1, WP_024834481.1, WP_024834646.1, WP_024832092.1, WP_024834484.1, WP_024834486.1, WP_024834505.1, WP_024834644.1, WP_034848380.1, WP_081741760.1, WP_024833219.1, WP_024832979.1, WP_024834199.1, WP_024831866.1, WP_024834207.1, WP_024832400.1, WP_024832599.1, WP_024833458.1, WP_024832594.1, WP_024832653.1, WP_024832255.1, WP_024834319.1, WP_024831865.1, WP_024833938.1, WP_024833457.1, WP_024831395.1, WP_024833936.1, WP_024834749.1, WP_024831405.1, WP_024832581.1, WP_024832976.1, WP_051461007.1, WP_024832727.1, WP_024833940.1, WP_024834340.1, WP_024832403.1, WP_034847529.1, WP_024833399.1, WP_024831337.1, WP_024834458.1, WP_024833937.1

Subsystem: Cell Envelope Biosynthesis